Protein ubiquitination in Caenorhabditis elegans

Class: Protein modification. Proteins placed by automatic annotation (unreviewed entries).

Other members. Genes: skr-12 (CELE_C52D10.6, A3QM92), skr-9 (CELE_C52D10.7, A3QM93), skr-13 (CELE_C52D10.8, A3QM94), skr-8 (CELE_C52D10.9, A3QM95), uba-1 (C47E12.5, C1P636), G5EC90, skr-19 (CELE_R12H7.3, G5EC92), skr-8 (C52D10.9, G5ECY4), skr-2 (CELE_F46A9.4, G5EDD8), skr-7 (CELE_Y47D7A.1, G5EDY3), skr-3 (CELE_F44G3.6, G5EE67), skr-15 (CELE_F54D10.1, G5EE88), skr-20 (CELE_R12H7.5, G5EE98), skr-13 (C52D10.8, G5EEX4), skr-9 (C52D10.7, G5EFA9), skr-10 (CELE_Y105C5B.13, G5EG39), skr-12 (C52D10.6, G5EGD5), skr-17 (C06A8.4, G5EGN7), C55A6.1 (O17719), mfb-1 (CELE_DY3.6, O45323), skr-16 (C42D4.6, Q18567), sli-1 (CELE_M02A10.3, Q19019), dcaf-13 (CELE_ZK430.7, Q23494), Q7KEQ6, Q7KEQ7, Q7KEQ8, Q7KER1, Q7KER4, Q7KER5, Q7KER6, skr-18 (CELE_F56B3.12, Q8WSN2), CELE_Y92H12A.2 (Q9BKW4), eel-1 (CELE_Y67D8C.5, Q9GUP2), skr-14 (CELE_Y47D7A.8, Q9N3U9), skr-4 (CELE_Y60A3A.18, Q9U1Y9), skr-5 (CELE_F47H4.10, Q9XU27), pdr-1 (CELE_K08E3.7, Q9XUS3), CELE_Y38F1A.2 (Q9XWM0), hecd-1 (C34D4.14, V6CIS4), rnf-5 (C16C10.7, A0A131MD51), CELE_F10G7.10 (A0A5S9MML0)
